L-homocysteine biosynthesis in Ancylobacter tetraedralis

Class: Amino-acid biosynthesis. Proteins placed by automatic annotation (unreviewed entries).

Sub-pathway: L-homocysteine from S-adenosyl-L-homocysteine
Step 1 of 1: adenosylhomocysteinase (EC 3.13.2.1). Genes: ahcY (FHS55_003846, A0A839ZF18)
  S-adenosyl-L-homocysteine + H2O = L-homocysteine + adenosine [RHEA:21708]
